Fatty Acid Degradation in Pacificimonas flava JLT2012
Subsystem of EMBL GEMs Pacificimonas flava JLT2012, a genome-scale metabolic model of Pacificimonas flava JLT2012. It holds 3 reactions and 7 genes.
The model file names no subsystems; reactions are grouped by the subsystem or pathway that their identifiers have in BiGG, VMH, KEGG or MetaCyc, so a group may be only a fragment of its pathway.

- Crotonoyl-CoA + H+ + NADH => Butanoyl-CoA + NAD+ in the cytosol. Acyl-CoA dehydrogenase (butanoyl-CoA) (EC 1.3.99.2), encoded by WP_088712990.1 or WP_088713096.1 or WP_088713307.1.
- H+ + Trans-Hex-2-enoyl-CoA + NADH => Hexanoyl-CoA (n-C6:0CoA) + NAD+ in the cytosol. Acyl-CoA dehydrogenase (hexanoyl-CoA) (EC 1.3.1.44), encoded by WP_088712990.1 or WP_088713307.1.
- ATP + CoA + Tetradecanoate (n-C14:0) => AMP + Diphosphate + Tetradecanoyl-CoA (n-C14:0CoA) in the cytosol. Fatty acid  CoA ligase  tetradecanoate, encoded by WP_088711244.1 or WP_088711268.1 or WP_088713284.1 or WP_088713496.1.

Genes: WP_088712990.1, WP_088713096.1, WP_088713307.1, WP_088711244.1, WP_088711268.1, WP_088713284.1, WP_088713496.1